L-serine biosynthesis in Halalkalibacter krulwichiae

Class: Amino-acid biosynthesis. Proteins placed by automatic annotation (unreviewed entries).

Sub-pathway: L-serine from 3-phospho-D-glycerate
Step 1 of 3: phosphoglycerate dehydrogenase (EC 1.1.1.95); 2-oxoglutarate reductase (EC 1.1.1.399). Genes: serA_2 (BkAM31D_25050, A0A1X9MHC4)
  (2R)-3-phosphoglycerate + NAD(+) = 3-phosphooxypyruvate + NADH + H(+) [RHEA:12641]
  (R)-2-hydroxyglutarate + NAD(+) = 2-oxoglutarate + NADH + H(+) [RHEA:49612]
Step 2 of 3: phosphoserine transaminase (EC 2.6.1.52). Genes: serC_1 (BkAM31D_04475, A0A1X9MC77)
  O-phospho-L-serine + 2-oxoglutarate = 3-phosphooxypyruvate + L-glutamate [RHEA:14329]
  4-(phosphooxy)-L-threonine + 2-oxoglutarate = (R)-3-hydroxy-2-oxo-4-phosphooxybutanoate + L-glutamate [RHEA:16573]
